One subsystem of Merdicola_faecigallinarum_corn_gapFilled_adapted (ParkinsonLab/Chicken_microbiome), a genome-scale metabolic model of Candidatus Merdicola faecigallinarum: 4 reactions and 2 genes.

- H+ + ATP + Formate => H2O + CO2 + dATP in the cytosol. Anaerobic Adenosine desoxribonucleotide-triphosphate reductase (EC 1.1.98.6), encoded by k141_100_2737_4902 or k141_241_11637_13769.
- H+ + Formate + CTP => H2O + CO2 + dCTP in the cytosol. Anaerobic Cytosine desoxribonucleotide-triphosphate reductase (EC 1.1.98.6), encoded by k141_100_2737_4902 or k141_241_11637_13769.
- H+ + Formate + GTP => H2O + CO2 + dGTP in the cytosol. Anaerobic Guanine desoxribonucleotide-triphosphate reductase (EC 1.1.98.6), encoded by k141_100_2737_4902 or k141_241_11637_13769.
- H+ + Formate + UTP => H2O + CO2 + dUTP in the cytosol. Anaerobic Uridine desoxribonucleotide-triphosphate reductase (EC 1.1.98.6), encoded by k141_100_2737_4902 or k141_241_11637_13769.

Genes: k141_100_2737_4902, k141_241_11637_13769

Subsystem: adenosine deoxyribonucleotides de novo biosynthesis II